Pathway: Terpenoid backbone biosynthesis - Erwinia tasmaniensis
KEGG pathway eta00900
Organism: Erwinia tasmaniensis (Prokaryotes > Bacteria > Enterobacteria > Erwinia)
Genes are placed on KEGG's reference pathway by orthology. The organism may not use every step.
Class: Metabolism > Metabolism of terpenoids and polyketides

## C5 isoprenoid biosynthesis, non-mevalonate pathway (module M00096, complete in this genome)
(1) D-Glyceraldehyde 3-phosphate + Pyruvate <=> 1-Deoxy-D-xylulose 5-phosphate. Pyruvate + D-Glyceraldehyde 3-phosphate <=> 1-Deoxy-D-xylulose 5-phosphate + CO2 (R05636, EC 2.2.1.7). Catalysed by 1-deoxy-D-xylulose-5-phosphate synthase: dxs (ETA_25270).
(2) 1-Deoxy-D-xylulose 5-phosphate => 2-C-Methyl-D-erythritol 4-phosphate. 2-C-Methyl-D-erythritol 4-phosphate + NADP+ <=> 1-Deoxy-D-xylulose 5-phosphate + NADPH + H+ (R05688, EC 1.1.1.267). Catalysed by 1-deoxy-D-xylulose-5-phosphate reductoisomerase: dxr (ETA_08940).
(3) 2-C-Methyl-D-erythritol 4-phosphate => 4-(Cytidine 5'-diphospho)-2-C-methyl-D-erythritol. 2-C-Methyl-D-erythritol 4-phosphate + CTP <=> 4-(Cytidine 5'-diphospho)-2-C-methyl-D-erythritol + Diphosphate (R05633, EC 2.7.7.60). Catalysed by 2-C-methyl-D-erythritol 4-phosphate cytidylyltransferase: ispD (ETA_27010).
(4) 4-(Cytidine 5'-diphospho)-2-C-methyl-D-erythritol => 2-Phospho-4-(cytidine 5'-diphospho)-2-C-methyl-D-erythritol. 4-(Cytidine 5'-diphospho)-2-C-methyl-D-erythritol + ATP <=> 2-Phospho-4-(cytidine 5'-diphospho)-2-C-methyl-D-erythritol + ADP (R05634, EC 2.7.1.148). Catalysed by 4-diphosphocytidyl-2-C-methyl-D-erythritol kinase: ispE (ETA_18820).
(5) 2-Phospho-4-(cytidine 5'-diphospho)-2-C-methyl-D-erythritol => 2-C-Methyl-D-erythritol 2,4-cyclodiphosphate. 2-Phospho-4-(cytidine 5'-diphospho)-2-C-methyl-D-erythritol <=> 2-C-Methyl-D-erythritol 2,4-cyclodiphosphate + CMP (R05637, EC 4.6.1.12). Catalysed by 2-C-methyl-D-erythritol 2,4-cyclodiphosphate synthase: ispF (ETA_27000).
(6) 2-C-Methyl-D-erythritol 2,4-cyclodiphosphate => 1-Hydroxy-2-methyl-2-butenyl 4-diphosphate. 2-C-Methyl-D-erythritol 2,4-cyclodiphosphate + 2 Reduced ferredoxin <=> 1-Hydroxy-2-methyl-2-butenyl 4-diphosphate + H2O + 2 Oxidized ferredoxin (R08689, EC 1.17.7.1). Catalysed by (E)-4-hydroxy-3-methylbut-2-enyl-diphosphate synthase: ispG (ETA_10280). Alternatively: 1-Hydroxy-2-methyl-2-butenyl 4-diphosphate + H2O + Oxidized flavodoxin <=> 2-C-Methyl-D-erythritol 2,4-cyclodiphosphate + Reduced flavodoxin (R10859, EC 1.17.7.3). Catalysed by (E)-4-hydroxy-3-methylbut-2-enyl-diphosphate synthase: ispG.
(7) 1-Hydroxy-2-methyl-2-butenyl 4-diphosphate => Isopentenyl diphosphate. 1-Hydroxy-2-methyl-2-butenyl 4-diphosphate + 2 Reduced ferredoxin + 2 H+ <=> Isopentenyl diphosphate + 2 Oxidized ferredoxin + H2O (R05884, EC 1.17.7.4). Catalysed by 4-hydroxy-3-methylbut-2-en-1-yl diphosphate reductase: ispH (ETA_07150).
(8) Isopentenyl diphosphate <=> Dimethylallyl diphosphate (R01123, EC 5.3.3.2). Catalysed by isopentenyl-diphosphate Delta-isomerase: idi (ETA_22390).

## C10-C20 isoprenoid biosynthesis, bacteria (module M00364, complete in this genome)
(1) Dimethylallyl diphosphate + Isopentenyl diphosphate => Geranyl diphosphate. Dimethylallyl diphosphate + Isopentenyl diphosphate <=> Diphosphate + Geranyl diphosphate (R01658, EC 2.5.1.1). Catalysed by farnesyl diphosphate synthase: ispA (ETA_25260).
(2) Geranyl diphosphate + Isopentenyl diphosphate => trans,trans-Farnesyl diphosphate. Geranyl diphosphate + Isopentenyl diphosphate <=> Diphosphate + trans,trans-Farnesyl diphosphate (R02003, EC 2.5.1.10). Catalysed by farnesyl diphosphate synthase: ispA.
(3) trans,trans-Farnesyl diphosphate + Isopentenyl diphosphate => Geranylgeranyl diphosphate. Reaction R02061. No gene is listed for this step.

## Further reactions
* Acetyl-CoA <=> Acetoacetyl-CoA. 2 Acetyl-CoA <=> CoA + Acetoacetyl-CoA (R00238, EC 2.3.1.9). Catalysed by acetyl-CoA C-acetyltransferase: ETA_08240, ETA_24050.
* trans-Anhydromevalonate 5-phosphate => Isopentenyl phosphate. trans-Anhydromevalonate 5-phosphate <=> Isopentenyl phosphate + CO2 (R12895, EC 4.1.1.126). Catalysed by flavin prenyltransferase: ubiX (ETA_11790).
* 1-Hydroxy-2-methyl-2-butenyl 4-diphosphate => Dimethylallyl diphosphate. Dimethylallyl diphosphate + 2 Oxidized ferredoxin + H2O <=> 1-Hydroxy-2-methyl-2-butenyl 4-diphosphate + 2 Reduced ferredoxin + 2 H+ (R08210, EC 1.17.7.4). Catalysed by 4-hydroxy-3-methylbut-2-en-1-yl diphosphate reductase: ispH.
* trans,trans-Farnesyl diphosphate => di-trans,poly-cis-Undecaprenyl diphosphate. trans,trans-Farnesyl diphosphate + 8 Isopentenyl diphosphate <=> di-trans,poly-cis-Undecaprenyl diphosphate + 8 Diphosphate (R06447, EC 2.5.1.31). Catalysed by undecaprenyl diphosphate synthase: uppS (ETA_08950).
* trans,trans-Farnesyl diphosphate => all-trans-Octaprenyl diphosphate. trans,trans-Farnesyl diphosphate + 5 Isopentenyl diphosphate <=> all-trans-Octaprenyl diphosphate + 5 Diphosphate (R09248, EC 2.5.1.90). Catalysed by octaprenyl-diphosphate synthase: ispB (ETA_03300).

## Modules complete in this genome
* C10-C20 isoprenoid biosynthesis, bacteria (M00364)
* C5 isoprenoid biosynthesis, non-mevalonate pathway (M00096)
